Organism: Kushneria phyllosphaerae. Proteins placed by automatic annotation (unreviewed entries).

Member: tRNA (guanine(46)-N(7))-methyltransferase (EC 2.1.1.33). Genes: trmB_2 (KSP9073_00717, A0A2R8CIK5)
  guanosine(46) in tRNA + S-adenosyl-L-methionine = N(7)-methylguanosine(46) in tRNA + S-adenosyl-L-homocysteine [RHEA:42708]

Pathway: N(7)-methylguanine-tRNA biosynthesis (trna modification) in Kushneria phyllosphaerae.
